Enzyme: A0A8I5ZXN2
Organism: Rattus norvegicus (translated from human by orthology)
Modification: phosphorylation

Substrates and sites (the sources may list a subunit or partner of the modifying enzyme):
Smad1: Ser466 [HPRD, KEA, PhosphoSite, SIGNOR, phosphoELM; PMID 10085121, 9136927, 9335504, 9748228]; Ser468 [BEL-Large-Corpus, HPRD, KEA, PhosphoSite, SIGNOR, phosphoELM; PMID 10085121, 9136927, 9335504, 9748228, 11792802, 15212693]
Smad2: Ser464 [HPRD, PhosphoSite, phosphoELM; PMID 9136927]; Ser465 [HPRD, PhosphoSite, phosphoELM; PMID 9136927]; Ser467 [HPRD, PhosphoSite, phosphoELM; PMID 9136927]
Stambp: Ser2 [HPRD, KEA, PhosphoSite, SIGNOR, phosphoELM; PMID 11483516]; Ser48 [HPRD, KEA, PhosphoSite, SIGNOR, phosphoELM; PMID 11483516]; Ser243 [HPRD, KEA, PhosphoSite, SIGNOR, phosphoELM; PMID 11483516]